Organism: Mycolicibacterium chitae. Proteins placed by automatic annotation (unreviewed entries).

Member: trehalose-phosphatase (EC 3.1.3.12). Genes: otsB (NCTC10485_00416, A0A3S4VDK0)
  alpha,alpha-trehalose 6-phosphate + H2O = alpha,alpha-trehalose + phosphate [RHEA:23420]
Other members. Genes: treZ (NCTC10485_02558, A0A448I7H3)

Pathway: trehalose biosynthesis (glycan biosynthesis) in Mycolicibacterium chitae.
